L-alanine degradation via transaminase pathway in Rhodnius prolixus

Class: Amino-acid degradation. Proteins placed by automatic annotation (unreviewed entries).

Sub-pathway: pyruvate from L-alanine
Step 1 of 1: alanine transaminase (EC 2.6.1.2). Genes: RPRC006056 (T1HPT2)
  L-alanine + 2-oxoglutarate = pyruvate + L-glutamate [RHEA:19453]
